AMP biosynthesis via salvage pathway in Lacrimispora xylanisolvens

Class: Purine metabolism. Proteins placed by automatic annotation (unreviewed entries).

Sub-pathway: AMP from ADP
Step 1 of 1: adenylate kinase (EC 2.7.4.3). Genes: adk (BXY41_11759, A0A2S6HH93)
  AMP + ATP = 2 ADP [RHEA:12973]

Sub-pathway: AMP from adenine
Step 1 of 1: adenine phosphoribosyltransferase (EC 2.4.2.7). Genes: apt (BXY41_11389, A0A2S6HMN1)
  AMP + diphosphate = 5-phospho-alpha-D-ribose 1-diphosphate + adenine [RHEA:16609]
